A KEGG organism pathway
Organism: Paenibacillus protaetiae (Prokaryotes > Bacteria > Bacilli > Paenibacillus)
Genes are placed on KEGG's reference pathway by orthology. The organism may not use every step.

[Reaction sequence 1 (genes listed for only part of it)]
1. Triacylglycerol => 1,2-Diacyl-sn-glycerol. Triacylglycerol + H2O <=> 1,2-Diacyl-sn-glycerol + Fatty acid (R02250, EC 3.1.1.3). Catalysed by triacylglycerol lipase: ET464_11370.
2. 1,2-Diacyl-sn-glycerol => 1-Acylglycerol. 1,2-Diacyl-sn-glycerol + H2O <=> 1-Acylglycerol + Fatty acid (R02687, EC 3.1.1.3). Catalysed by triacylglycerol lipase: ET464_11370.
3. 1-Acylglycerol => Glycerol. Reaction R01351. No gene is listed for this step.

[Further reactions]
1-Acyl-sn-glycerol 3-phosphate => Phosphatidate. Phosphatidate + CoA <=> 1-Acyl-sn-glycerol 3-phosphate + Acyl-CoA (R02241, EC 2.3.1.51). Catalysed by 1-acyl-sn-glycerol-3-phosphate acyltransferase: ET464_07005.
Glycerol => sn-Glycerol 3-phosphate. ATP + Glycerol <=> ADP + sn-Glycerol 3-phosphate (R00847, EC 2.7.1.30). Catalysed by glycerol kinase: glpK (ET464_05935).
Acyl phosphate + sn-Glycerol 3-phosphate => 1-Acyl-sn-glycerol 3-phosphate. Acyl phosphate + sn-Glycerol 3-phosphate <=> 1-Acyl-sn-glycerol 3-phosphate + Orthophosphate (R12241, EC 2.3.1.275). Catalysed by acyl phosphate:glycerol-3-phosphate acyltransferase: plsY (ET464_06985), ET464_02760.
1,2-Diacyl-sn-glycerol => Phosphatidate. ATP + 1,2-Diacyl-sn-glycerol <=> ADP + Phosphatidate (R02240, EC 2.7.1.107). Catalysed by diacylglycerol kinase (ATP): ET464_12050.
1,2-Diacyl-sn-glycerol => 3-D-Glucosyl-1,2-diacylglycerol. UDP-glucose + 1,2-Diacyl-sn-glycerol <=> UDP + 3-D-Glucosyl-1,2-diacylglycerol (R02689, EC 2.4.1.315). Catalysed by processive 1,2-diacylglycerol beta-glucosyltransferase: ET464_12800, ET464_18915.
3-D-Glucosyl-1,2-diacylglycerol => Diglucosyldiacylglycerol. 3-D-Glucosyl-1,2-diacylglycerol + UDP-glucose <=> Diglucosyldiacylglycerol + UDP (R04377, EC 2.4.1.315). Catalysed by processive 1,2-diacylglycerol beta-glucosyltransferase: ET464_12800, ET464_18915.
Diglucosyldiacylglycerol => Glycerophosphoglycoglycerolipid. Phosphatidylglycerol + Diglucosyldiacylglycerol <=> 1,2-Diacyl-sn-glycerol + Glycerophosphoglycoglycerolipid (R05081, EC 2.7.8.20). Catalysed by lipoteichoic acid synthase: ET464_08460.
Digalactosyl-diacylglycerol => 1,2-Diacyl-3-beta-D-galactosyl-sn-glycerol. Digalactosyl-diacylglycerol + H2O <=> 1,2-Diacyl-3-beta-D-galactosyl-sn-glycerol + D-Galactose (R04470, EC 3.2.1.22). Catalysed by alpha-galactosidase: ET464_11060.
alpha-Kojibiosyldiacylglycerol => Glycerophosphoglycoglycerolipid. Phosphatidylglycerol + alpha-Kojibiosyldiacylglycerol <=> 1,2-Diacyl-sn-glycerol + Glycerophosphoglycoglycerolipid (R10849, EC 2.7.8.20). Catalysed by lipoteichoic acid synthase: ET464_08460.
D-Glyceraldehyde <=> D-Glycerate. D-Glyceraldehyde + NAD+ + H2O <=> D-Glycerate + NADH + H+ (R01752, EC 1.2.1.3). Catalysed by aldehyde dehydrogenase (NAD+): ET464_04485.
D-Glycerate => 2-Phospho-D-glycerate. D-Glycerate + ATP <=> 2-Phospho-D-glycerate + ADP (R08572, EC 2.7.1.165). Catalysed by glycerate 2-kinase: ET464_14635.
Acyl-[acyl-carrier protein] => Acyl phosphate. Acyl-[acyl-carrier protein] + Orthophosphate <=> Acyl phosphate + Acyl-carrier protein (R12240, EC 2.3.1.274). Catalysed by phosphate acyltransferase: plsX (ET464_03395).

This pathway is Glycerolipid metabolism - Paenibacillus protaetiae.
KEGG pathway pprt00561
Class: Metabolism > Lipid metabolism
